One subsystem of AGORA2 Serratia fonticola GS2, a genome-scale metabolic model of Serratia fonticola GS2, version 2.01: 5 reactions and 13 genes.

1. Acetoacetyl Coenzyme A:Acetate Coa-Transferase, EC 6.2.1.16
   Acetoacetate + ATP + CoA -> Acetoacetyl-CoA + AMP + Diphosphate  (cytosol)
   Genes: unknown gene and (Serratia_fonticola_GS2__.RAST.CDS.3830 or Serratia_fonticola_GS2__.RAST.CDS.5510 or Serratia_fonticola_GS2__.RAST.CDS.5633 or Serratia_fonticola_GS2__.RAST.CDS.1106 or Serratia_fonticola_GS2__.RAST.CDS.1556)

2. 2-Oxobutanoate formate lyase, EC 2.3.1.54
   2-Oxobutanoate + CoA -> Formate + Propanoyl-CoA  (cytosol)
   Genes: Serratia_fonticola_GS2__.RAST.CDS.266 or Serratia_fonticola_GS2__.RAST.CDS.5017 or Serratia_fonticola_GS2__.RAST.CDS.1304 or Serratia_fonticola_GS2__.RAST.CDS.2728 or Serratia_fonticola_GS2__.RAST.CDS.3691

3. Phosphate acetyltransferase, EC 2.3.1.8
   phosphate + Propanoyl-CoA -> CoA + Propanoyl phosphate  (cytosol)
   Genes: Serratia_fonticola_GS2__.RAST.CDS.4492

4. Propionate kinase, EC 2.7.2.1
   ADP + Propanoyl phosphate <-> ATP + Propionate  (cytosol)
   Genes: Serratia_fonticola_GS2__.RAST.CDS.4491

5. Acetate Coenzyme A Ligase (ADP-Forming), EC 6.2.1.13
   ATP + CoA + Propionate -> ADP + phosphate + Propanoyl-CoA  (cytosol)
   Genes: Serratia_fonticola_GS2__.RAST.CDS.1082 and unknown gene

Subsystem: Propanoate metabolism